Organism: Arsenicibacter rosenii. Proteins placed by automatic annotation (unreviewed entries).

Sub-pathway: (S)-dihydroorotate from bicarbonate
Step 1 of 3: carbamoyl-phosphate synthase (glutamine-hydrolyzing) (EC 6.3.5.5); glutaminase (EC 3.5.1.2). Genes: carA (BLX24_12570, A0A1S2VJS8)
  hydrogencarbonate + L-glutamine + 2 ATP + H2O = carbamoyl phosphate + L-glutamate + 2 ADP + phosphate + 2 H(+) [RHEA:18633]
  L-glutamine + H2O = L-glutamate + NH4(+) [RHEA:15889]
Step 2 of 3: aspartate carbamoyltransferase (EC 2.1.3.2). Genes: pyrB (BLX24_14025, A0A1S2VKF5)
  carbamoyl phosphate + L-aspartate = N-carbamoyl-L-aspartate + phosphate + H(+) [RHEA:20013]

Sub-pathway: orotate from (S)-dihydroorotate (quinone route)
Step 1 of 1: dihydroorotate dehydrogenase (quinone) (EC 1.3.5.2). Genes: pyrD (BLX24_04950, A0A1S2VPS2)
  (S)-dihydroorotate + a quinone = orotate + a quinol [RHEA:30187]

Sub-pathway: UMP from orotate
Step 1 of 2: orotate phosphoribosyltransferase (EC 2.4.2.10). Genes: pyrE (BLX24_09075, A0A1S2VK54)
  orotidine 5'-phosphate + diphosphate = orotate + 5-phospho-alpha-D-ribose 1-diphosphate [RHEA:10380]
Step 2 of 2: orotidine-5'-phosphate decarboxylase (EC 4.1.1.23). Genes: BLX24_12445 (A0A1S2VLD8)
  orotidine 5'-phosphate + H(+) = UMP + CO2 [RHEA:11596]

Pathway: UMP biosynthesis via de novo pathway (pyrimidine metabolism) in Arsenicibacter rosenii.
